Glyoxylate and dicarboxylate metabolism in Cenarchaeum symbiosum (strain A)
Subsystem of Path2Models BMID000000141317, a genome-scale metabolic model of Cenarchaeum symbiosum (strain A). It holds 19 reactions and 15 genes.
The model assigns no subsystems; reactions are grouped by the KEGG pathway of their KEGG reaction, so a group may be only a fragment of its pathway. Arrows are two-way because the pipeline did not curate directions.

1. isocitrate hydro-lyase (cis-aconitate-forming), EC 4.2.1.3
   H2O + cis-aconitate(3-) <=> isocitrate(3-)  (intracellular)
   Genes: CENSYa_0071

2. citrate hydro-lyase (cis-aconitate-forming), EC 4.2.1.3, 4.2.1.4
   H2O + cis-aconitate(3-) <=> citrate  (intracellular)
   Genes: CENSYa_0071

3. acetyl-CoA:oxaloacetate C-acetyltransferase (thioester-hydrolysing), EC 2.3.3.1, 2.3.3.3, 4.1.3.7
   H2O + acetyl-CoA(4-) + oxaloacetate <=> H(+) + CoA + citrate  (intracellular)
   Genes: CENSYa_0802 or CENSYa_1752

4. (S)-malate:NAD+ oxidoreductase, EC 1.1.1.299, 1.1.1.37, 1.1.1.38
   H(+) + NADH(2-) + oxaloacetate <=> NAD(+) + (S)-malate  (intracellular)
   Genes: CENSYa_1575

5. D-Glycerate:NAD+ 2-oxidoreductase, EC 1.1.1.26, 1.1.1.29, 1.1.1.79, 1.1.1.81
   H(+) + NADH(2-) + 3-hydroxypyruvate <=> D-glycerate + NAD(+)  (intracellular)
   Genes: CENSYa_0799 or CENSYa_0313

6. D-Glycerate:NADP+ 2-oxidoreductase, EC 1.1.1.79, 1.1.1.81, 1.1.1.92
   H(+) + 3-hydroxypyruvate + NADPH <=> D-glycerate + NADP(+)  (intracellular)
   Genes: CENSYa_0799 or CENSYa_0313

7. glycolate:NADP+ oxidoreductase, EC 1.1.1.26, 1.1.1.79
   H(+) + NADPH + glyoxylate <=> glycolate + NADP(+)  (intracellular)
   Genes: CENSYa_0313

8. Glycolate:NAD+ oxidoreductase, EC 1.1.1.26, 1.1.1.29, 1.1.1.79
   H(+) + NADH(2-) + glyoxylate <=> glycolate + NAD(+)  (intracellular)
   Genes: CENSYa_0313

9. Glycolate:oxygen 2-oxidoreductase, EC 1.1.3.-, 1.1.3.15
   hydrogen peroxide + glyoxylate <=> glycolate + dioxygen  (intracellular)
   Genes: CENSYa_0313

10. glycolate:acceptor 2-oxidoreductase, EC 1.1.99.14
   AH2 + glyoxylate <=> glycolate + an oxidized electron acceptor  (intracellular)
   Genes: CENSYa_0313

11. Acetyl-CoA:acetyl-CoA C-acetyltransferase, EC 2.3.1.16, 2.3.1.9
   CoA + acetoacetyl-CoA(4-) <=> 2 acetyl-CoA(4-)  (intracellular)
   Genes: CENSYa_1780

12. L-Glutamate:ammonia ligase (ADP-forming), EC 6.3.1.2
   H(+) + L-glutamine zwitterion + ADP + phosphate <=> NH4(+) + ATP + L-glutamate  (intracellular)
   Genes: CENSYa_1853 or CENSYa_1872

13. (R)-Methylmalonyl-CoA CoA-carbonylmutase, EC 5.4.99.2
   succinyl-CoA(5-) <=> (R)-methylmalonyl-CoA(5-)  (intracellular)
   Genes: CENSYa_0476 or CENSYa_0482

14. Methylmalonyl-CoA epimerase, EC 5.1.99.1
   (R)-methylmalonyl-CoA(5-) <=> (S)-methylmalonyl-CoA(5-)  (intracellular)
   Genes: CENSYa_0475

15. 10-Formyltetrahydrofolate amidohydrolase, EC 3.5.1.10
   H2O + 10-formyltetrahydrofolate(2-) <=> H(+) + formate + (6S)-5,6,7,8-tetrahydrofolate  (intracellular)
   Genes: CENSYa_0039

16. 5,10-Methylenetetrahydrofolate:glycine hydroxymethyltransferase, EC 2.1.2.1
   (6R)-5,10-methylenetetrahydrofolate + H2O + glycine <=> L-serine + (6S)-5,6,7,8-tetrahydrofolate  (intracellular)
   Genes: CENSYa_1849

17. L-Serine:glyoxylate aminotransferase, EC 2.6.1.45
   L-serine + glyoxylate <=> glycine + 3-hydroxypyruvate  (intracellular)
   Genes: CENSYa_1849

18. (3R)-3-Hydroxybutanoyl-CoA hydro-lyase, EC 1.1.1.36, 4.2.1.55
   H2O + crotonoyl-CoA(4-) <=> (R)-3-hydroxybutanoyl-CoA(4-)  (intracellular)
   Genes: CENSYa_0166

19. (2S)-ethylmalonyl-CoA epimerase, EC 5.1.99.1
   (2S)-ethylmalonyl-CoA <=> (S)-ethylmalonyl-CoA  (intracellular)
   Genes: CENSYa_0475